# Secondary metabolism > terpenoids > mevalonate pathway > isopentenyl diphosphate isomerase

Organism: Ananas comosus
Source: MapMan bin assignment (PLAZA 5.0)

Genes assigned to this bin (2):
- LOC109722818 (isopentenyl-diphosphate Delta-isomerase I)
- Aco030033

Identifier: 9.1.1.7
Parent bin: Secondary metabolism > terpenoids > mevalonate pathway
